# Vesicle trafficking > endomembrane trafficking > ESCRT (Endosomal Sorting Complex Required for Transport) complexes > ESCRT-III complex > VPS60 associated protein

Organism: Cyanidioschyzon merolae
Source: MapMan bin assignment (Mercator4 X4, Ensembl Plants 39)

Genes assigned to this bin (1):
- CYME_CML153C (hypothetical protein)

Identifier: 22.6.4.3.6
Parent bin: Vesicle trafficking > endomembrane trafficking > ESCRT (Endosomal Sorting Complex Required for Transport) complexes > ESCRT-III complex
